# One carbon pool by folate - Malurus melanocephalus (red-backed fairy wren)
KEGG pathway mmea00670
Organism: Malurus melanocephalus (red-backed fairy wren) (Eukaryotes > Animals > Birds > Passeriformes)
The steps and any description are KEGG's general ones. This genome's genes are matched to them by orthology.
Class: Metabolism > Metabolism of cofactors and vitamins

## C1-unit interconversion, eukaryotes (module M00141, complete in this genome)
(1) Tetrahydrofolate <=> 5,10-Methylenetetrahydrofolate. 5,10-Methylenetetrahydrofolate + Glycine + H2O <=> Tetrahydrofolate + L-Serine (R00945, EC 2.1.2.1). Catalysed by glycine hydroxymethyltransferase: 130587365, SHMT1 (130582522), SHMT2 (130584153).
(2) 5,10-Methylenetetrahydrofolate <=> 5,10-Methenyltetrahydrofolate. 5,10-Methylenetetrahydrofolate + NADP+ <=> 5,10-Methenyltetrahydrofolate + NADPH (R01220, EC 1.5.1.5). Catalysed by methylenetetrahydrofolate dehydrogenase (NADP+) / methenyltetrahydrofolate cyclohydrolase / formyltetrahydrofolate synthetase: MTHFD1 (130584044). Alternatively: 5,10-Methylenetetrahydrofolate + NAD+ <=> 5,10-Methenyltetrahydrofolate + NADH (R01218, EC 1.5.1.15). Catalysed by methylenetetrahydrofolate dehydrogenase(NAD+) / 5,10-methenyltetrahydrofolate cyclohydrolase: MTHFD2L (130582865).
(3) 5,10-Methenyltetrahydrofolate <=> 10-Formyltetrahydrofolate. 5,10-Methenyltetrahydrofolate + H2O <=> 10-Formyltetrahydrofolate + H+ (R01655, EC 3.5.4.9). Catalysed by methylenetetrahydrofolate dehydrogenase (NADP+) / methenyltetrahydrofolate cyclohydrolase / formyltetrahydrofolate synthetase: MTHFD1; methylenetetrahydrofolate dehydrogenase(NAD+) / 5,10-methenyltetrahydrofolate cyclohydrolase: MTHFD2L.
(4) 10-Formyltetrahydrofolate <=> Tetrahydrofolate. Tetrahydrofolate + Formate + ATP <=> ADP + Orthophosphate + 10-Formyltetrahydrofolate (R00943, EC 6.3.4.3). Catalysed by methylenetetrahydrofolate dehydrogenase (NADP+) / methenyltetrahydrofolate cyclohydrolase / formyltetrahydrofolate synthetase: MTHFD1; monofunctional C1-tetrahydrofolate synthase, mitochondrial: MTHFD1L (130579265).

## Further reactions
- 5-Methyltetrahydrofolate <=> Tetrahydrofolate. 5-Methyltetrahydrofolate + L-Homocysteine <=> Tetrahydrofolate + L-Methionine (R00946, EC 2.1.1.13). Catalysed by 5-methyltetrahydrofolate--homocysteine methyltransferase: MTR (130581400).
- Tetrahydrofolate <=> 5,10-Methylenetetrahydrofolate. [Protein]-S8-aminomethyldihydrolipoyllysine + Tetrahydrofolate <=> Dihydrolipoylprotein + 5,10-Methylenetetrahydrofolate + Ammonia (R04125, EC 2.1.2.10). Catalysed by glycine cleavage system T protein (aminomethyltransferase): AMT (130574689).
- 5,10-Methylenetetrahydrofolate => 5-Methyltetrahydrofolate. 5-Methyltetrahydrofolate + NADP+ <=> 5,10-Methylenetetrahydrofolate + NADPH + H+ (R01224, EC 1.5.1.53). Catalysed by methylenetetrahydrofolate reductase (NADPH): MTHFR (130583060).
- 5,10-Methylenetetrahydrofolate <=> Dihydrofolate. dUMP + 5,10-Methylenetetrahydrofolate <=> Dihydrofolate + dTMP (R02101, EC 2.1.1.45). Catalysed by thymidylate synthase: TYMS (130572898).
- Dihydrofolate <=> Tetrahydrofolate. Tetrahydrofolate + NAD+ <=> Dihydrofolate + NADH + H+ (R00936, EC 1.5.1.3). Catalysed by dihydrofolate reductase: DHFR (130585186).
- Dihydrofolate <=> Tetrahydrofolate. Tetrahydrofolate + NADP+ <=> Dihydrofolate + NADPH + H+ (R00939, EC 1.5.1.3). Catalysed by dihydrofolate reductase: DHFR.
- 5,10-Methenyltetrahydrofolate => Folinic acid. Folinic acid <=> 5,10-Methenyltetrahydrofolate + H2O (R02300, EC 2.1.2.10). Catalysed by glycine cleavage system T protein (aminomethyltransferase): AMT.
- Folinic acid => 5,10-Methenyltetrahydrofolate. ATP + Folinic acid + H+ <=> ADP + Orthophosphate + 5,10-Methenyltetrahydrofolate (R02301, EC 6.3.3.2). Catalysed by 5-formyltetrahydrofolate cyclo-ligase: MTHFS (130573415).
- 5,10-Methenyltetrahydrofolate <=> 5-Formiminotetrahydrofolate. 5-Formiminotetrahydrofolate + H+ <=> 5,10-Methenyltetrahydrofolate + Ammonia (R02302, EC 4.3.1.4). Catalysed by glutamate formiminotransferase / formiminotetrahydrofolate cyclodeaminase: FTCD (130580893).
- 5-Formiminotetrahydrofolate <=> Tetrahydrofolate. 5-Formiminotetrahydrofolate + L-Glutamate <=> Tetrahydrofolate + N-Formimino-L-glutamate (R02287, EC 2.1.2.5). Catalysed by glutamate formiminotransferase / formiminotetrahydrofolate cyclodeaminase: FTCD.
- 5,10-Methenyltetrahydrofolate => Tetrahydrofolate. 5'-Phosphoribosylglycinamide + 5,10-Methenyltetrahydrofolate + H2O <=> 5'-Phosphoribosyl-N-formylglycinamide + Tetrahydrofolate (R04326, EC 2.1.2.2). Catalysed by phosphoribosylamine--glycine ligase / phosphoribosylglycinamide formyltransferase / phosphoribosylformylglycinamidine cyclo-ligase: 130583757, GART (130583761).
- Folinic acid => Tetrahydrofolate. Folinic acid + L-Glutamate <=> Tetrahydrofolate + N-Formyl-L-glutamate (R03189, EC 2.1.2.5). Catalysed by glutamate formiminotransferase / formiminotetrahydrofolate cyclodeaminase: FTCD.
- 10-Formyltetrahydrofolate => Tetrahydrofolate. 10-Formyltetrahydrofolate + NADP+ + H2O <=> Tetrahydrofolate + CO2 + NADPH + H+ (R00941, EC 1.5.1.6). Catalysed by formyltetrahydrofolate dehydrogenase: ALDH1L2 (130583085).
- 10-Formyltetrahydrofolate => Tetrahydrofolate. L-Methionyl-tRNA + 10-Formyltetrahydrofolate <=> Tetrahydrofolate + N-Formylmethionyl-tRNA (R03940, EC 2.1.2.9). Catalysed by methionyl-tRNA formyltransferase: MTFMT (130577159).
- 10-Formyltetrahydrofolate <=> Tetrahydrofolate. 10-Formyltetrahydrofolate + 5'-Phosphoribosylglycinamide <=> Tetrahydrofolate + 5'-Phosphoribosyl-N-formylglycinamide (R04325, EC 2.1.2.2). Catalysed by phosphoribosylamine--glycine ligase / phosphoribosylglycinamide formyltransferase / phosphoribosylformylglycinamidine cyclo-ligase: 130583757, GART.
- 10-Formyltetrahydrofolate <=> Tetrahydrofolate. 10-Formyltetrahydrofolate + 1-(5'-Phosphoribosyl)-5-amino-4-imidazolecarboxamide <=> Tetrahydrofolate + 1-(5'-Phosphoribosyl)-5-formamido-4-imidazolecarboxamide (R04560, EC 2.1.2.3). Catalysed by phosphoribosylaminoimidazolecarboxamide formyltransferase / IMP cyclohydrolase: ATIC (130588886).
- Folate => Tetrahydrofolate. Tetrahydrofolate + 2 NAD+ <=> Folate + 2 NADH + 2 H+ (R00937, EC 1.5.1.3). Catalysed by dihydrofolate reductase: DHFR.
- Folate => Tetrahydrofolate. Tetrahydrofolate + 2 NADP+ <=> Folate + 2 NADPH + 2 H+ (R00940, EC 1.5.1.3). Catalysed by dihydrofolate reductase: DHFR.
- Folate <=> Dihydrofolate. Dihydrofolate + NAD+ <=> Folate + NADH + H+ (R02235, EC 1.5.1.3). Catalysed by dihydrofolate reductase: DHFR.
- Folate <=> Dihydrofolate. Dihydrofolate + NADP+ <=> Folate + NADPH + H+ (R02236, EC 1.5.1.3). Catalysed by dihydrofolate reductase: DHFR.

## Modules complete in this genome
- Methionine degradation (M00035)
- C1-unit interconversion, eukaryotes (M00141)
- Cysteine biosynthesis, homocysteine + serine => cysteine (M00338)
- Betaine biosynthesis, choline => betaine (M00555)
- Glycine cleavage system (M00621)
- Betaine metabolism, animals, betaine => glycine (M00974)
